Regulon: augustus_masked-scaffold01081-abinit-gene-0.1 targets (part 7 of 8)
Species: Castanea mollissima
Database: PlantRegMap

Genes with the motif in their promoter, continued:
maker-scaffold06761-snap-gene-0.9, maker-scaffold06765-augustus-gene-0.11, maker-scaffold06774-snap-gene-0.18, maker-scaffold06802-augustus-gene-0.10, maker-scaffold06816-augustus-gene-0.7, maker-scaffold06831-snap-gene-0.23, maker-scaffold06835-snap-gene-0.19, maker-scaffold06869-snap-gene-0.19, maker-scaffold06870-augustus-gene-0.14, maker-scaffold06884-snap-gene-0.15, maker-scaffold06885-augustus-gene-0.11, maker-scaffold06890-snap-gene-0.9, maker-scaffold06900-augustus-gene-0.12, maker-scaffold06900-snap-gene-0.15, maker-scaffold06906-snap-gene-0.18, maker-scaffold06928-augustus-gene-0.20, maker-scaffold06932-augustus-gene-0.9, maker-scaffold06934-snap-gene-0.12, maker-scaffold06991-snap-gene-0.13, maker-scaffold06993-snap-gene-0.6, maker-scaffold07006-snap-gene-0.14, maker-scaffold07020-snap-gene-0.8, maker-scaffold07040-augustus-gene-0.11, maker-scaffold07044-snap-gene-0.12, maker-scaffold07045-augustus-gene-0.10,
maker-scaffold07049-snap-gene-0.16, maker-scaffold07054-snap-gene-0.9, maker-scaffold07075-augustus-gene-0.8, maker-scaffold07093-augustus-gene-0.14, maker-scaffold07101-augustus-gene-0.15, maker-scaffold07102-snap-gene-0.19, maker-scaffold07155-snap-gene-0.14, maker-scaffold07161-augustus-gene-0.12, maker-scaffold07163-augustus-gene-0.9, maker-scaffold07175-augustus-gene-0.11, maker-scaffold07179-snap-gene-0.6, maker-scaffold07219-augustus-gene-0.9, maker-scaffold07219-snap-gene-0.10, maker-scaffold07225-augustus-gene-0.9, maker-scaffold07229-snap-gene-0.10, maker-scaffold07242-snap-gene-0.8, maker-scaffold07251-augustus-gene-0.9, maker-scaffold07282-snap-gene-0.8, maker-scaffold07290-snap-gene-0.11, maker-scaffold07290-snap-gene-0.13, maker-scaffold07308-snap-gene-0.10, maker-scaffold07326-augustus-gene-0.11, maker-scaffold07340-augustus-gene-0.5, maker-scaffold07342-augustus-gene-0.4, maker-scaffold07358-augustus-gene-0.16,
maker-scaffold07370-snap-gene-0.8, maker-scaffold07377-snap-gene-0.16, maker-scaffold07390-snap-gene-0.6, maker-scaffold07407-augustus-gene-0.9, maker-scaffold07442-augustus-gene-0.15, maker-scaffold07450-snap-gene-0.16, maker-scaffold07457-augustus-gene-0.9, maker-scaffold07461-augustus-gene-0.15, maker-scaffold07473-snap-gene-0.12, maker-scaffold07511-augustus-gene-0.7, maker-scaffold07522-augustus-gene-0.9, maker-scaffold07528-augustus-gene-0.21, maker-scaffold07533-snap-gene-0.10, maker-scaffold07559-snap-gene-0.17, maker-scaffold07568-augustus-gene-0.15, maker-scaffold07571-snap-gene-0.11, maker-scaffold07572-snap-gene-0.17, maker-scaffold07591-augustus-gene-0.7, maker-scaffold07614-augustus-gene-0.14, maker-scaffold07626-snap-gene-0.7, maker-scaffold07636-snap-gene-0.8, maker-scaffold07638-snap-gene-0.10, maker-scaffold07641-augustus-gene-0.14, maker-scaffold07644-augustus-gene-0.11, maker-scaffold07644-snap-gene-0.12,
maker-scaffold07650-augustus-gene-0.11, maker-scaffold07661-augustus-gene-0.12, maker-scaffold07706-snap-gene-0.9, maker-scaffold07710-augustus-gene-0.11, maker-scaffold07728-snap-gene-0.13, maker-scaffold07732-augustus-gene-0.4, maker-scaffold07747-augustus-gene-0.4, maker-scaffold07782-augustus-gene-0.11, maker-scaffold07797-snap-gene-0.9, maker-scaffold07806-snap-gene-0.12, maker-scaffold07808-snap-gene-0.17, maker-scaffold07815-augustus-gene-0.8, maker-scaffold07817-snap-gene-0.9, maker-scaffold07828-augustus-gene-0.15, maker-scaffold07832-augustus-gene-0.4, maker-scaffold07835-snap-gene-0.14, maker-scaffold07840-snap-gene-0.12, maker-scaffold07854-snap-gene-0.23, maker-scaffold07864-augustus-gene-0.21, maker-scaffold07876-snap-gene-0.14, maker-scaffold07880-snap-gene-0.19, maker-scaffold07887-augustus-gene-0.11, maker-scaffold07888-snap-gene-0.13, maker-scaffold07904-snap-gene-0.11, maker-scaffold07911-snap-gene-0.17,
maker-scaffold07918-snap-gene-0.10, maker-scaffold07945-snap-gene-0.13, maker-scaffold07949-snap-gene-0.12, maker-scaffold07964-snap-gene-0.13, maker-scaffold07968-snap-gene-0.11, maker-scaffold07970-augustus-gene-0.6, maker-scaffold07973-snap-gene-0.13, maker-scaffold07974-augustus-gene-0.6, maker-scaffold07993-snap-gene-0.12, maker-scaffold07994-snap-gene-0.18, maker-scaffold07995-snap-gene-0.10, maker-scaffold08025-augustus-gene-0.12, maker-scaffold08029-snap-gene-0.17, maker-scaffold08046-augustus-gene-0.7, maker-scaffold08062-augustus-gene-0.10, maker-scaffold08071-augustus-gene-0.13, maker-scaffold08077-snap-gene-0.9, maker-scaffold08083-snap-gene-0.5, maker-scaffold08092-snap-gene-0.19, maker-scaffold08096-snap-gene-0.22, maker-scaffold08119-snap-gene-0.16, maker-scaffold08124-augustus-gene-0.10, maker-scaffold08136-snap-gene-0.13, maker-scaffold08149-augustus-gene-0.6, maker-scaffold08150-augustus-gene-0.14,
maker-scaffold08152-augustus-gene-0.6, maker-scaffold08156-augustus-gene-0.10, maker-scaffold08170-augustus-gene-0.14, maker-scaffold08197-augustus-gene-0.9, maker-scaffold08201-snap-gene-0.8, maker-scaffold08216-augustus-gene-0.7, maker-scaffold08222-augustus-gene-0.10, maker-scaffold08230-snap-gene-0.8, maker-scaffold08240-augustus-gene-0.10, maker-scaffold08241-augustus-gene-0.6, maker-scaffold08244-snap-gene-0.19, maker-scaffold08261-augustus-gene-0.12, maker-scaffold08272-snap-gene-0.6, maker-scaffold08276-snap-gene-0.20, maker-scaffold08278-augustus-gene-0.11, maker-scaffold08282-snap-gene-0.6, maker-scaffold08289-snap-gene-0.12, maker-scaffold08299-augustus-gene-0.10, maker-scaffold08321-augustus-gene-0.10, maker-scaffold08326-augustus-gene-0.6, maker-scaffold08386-augustus-gene-0.7, maker-scaffold08389-snap-gene-0.14, maker-scaffold08405-augustus-gene-0.11, maker-scaffold08440-augustus-gene-0.10, maker-scaffold08440-snap-gene-0.12,
maker-scaffold08448-augustus-gene-0.9, maker-scaffold08457-snap-gene-0.10, maker-scaffold08468-augustus-gene-0.14, maker-scaffold08503-augustus-gene-0.7, maker-scaffold08510-augustus-gene-0.13, maker-scaffold08538-augustus-gene-0.11, maker-scaffold08541-snap-gene-0.10, maker-scaffold08547-augustus-gene-0.10, maker-scaffold08547-snap-gene-0.11, maker-scaffold08553-snap-gene-0.13, maker-scaffold08561-snap-gene-0.13, maker-scaffold08578-snap-gene-0.14, maker-scaffold08580-snap-gene-0.12, maker-scaffold08589-snap-gene-0.12, maker-scaffold08602-augustus-gene-0.9, maker-scaffold08602-snap-gene-0.11, maker-scaffold08624-snap-gene-0.14, maker-scaffold08643-augustus-gene-0.7, maker-scaffold08676-snap-gene-0.14, maker-scaffold08690-augustus-gene-0.6, maker-scaffold08701-snap-gene-0.7, maker-scaffold08727-snap-gene-0.13, maker-scaffold08732-snap-gene-0.9, maker-scaffold08734-augustus-gene-0.10, maker-scaffold08760-augustus-gene-0.10,
maker-scaffold08760-augustus-gene-0.9, maker-scaffold08762-augustus-gene-0.7, maker-scaffold08763-augustus-gene-0.11, maker-scaffold08779-snap-gene-0.12, maker-scaffold08811-augustus-gene-0.6, maker-scaffold08812-snap-gene-0.11, maker-scaffold08824-augustus-gene-0.9, maker-scaffold08826-snap-gene-0.14, maker-scaffold08828-snap-gene-0.8, maker-scaffold08841-augustus-gene-0.2, maker-scaffold08851-augustus-gene-0.9, maker-scaffold08851-snap-gene-0.12, maker-scaffold08869-snap-gene-0.13, maker-scaffold08873-snap-gene-0.14, maker-scaffold08886-augustus-gene-0.8, maker-scaffold08888-snap-gene-0.9, maker-scaffold08904-augustus-gene-0.9, maker-scaffold08905-snap-gene-0.8, maker-scaffold08924-snap-gene-0.10, maker-scaffold08930-augustus-gene-0.15, maker-scaffold08930-snap-gene-0.18, maker-scaffold08931-snap-gene-0.10, maker-scaffold08943-snap-gene-0.15, maker-scaffold08948-snap-gene-0.8, maker-scaffold08960-augustus-gene-0.6,
maker-scaffold08974-augustus-gene-0.9, maker-scaffold08983-augustus-gene-0.11, maker-scaffold08990-snap-gene-0.9, maker-scaffold09023-augustus-gene-0.9, maker-scaffold09031-augustus-gene-0.10, maker-scaffold09036-snap-gene-0.10, maker-scaffold09055-augustus-gene-0.12, maker-scaffold09069-augustus-gene-0.9, maker-scaffold09076-augustus-gene-0.11, maker-scaffold09096-snap-gene-0.15, maker-scaffold09097-augustus-gene-0.11, maker-scaffold09200-augustus-gene-0.8, maker-scaffold09226-augustus-gene-0.13, maker-scaffold09226-snap-gene-0.16, maker-scaffold09228-snap-gene-0.11, maker-scaffold09231-augustus-gene-0.11, maker-scaffold09268-augustus-gene-0.3, maker-scaffold09280-snap-gene-0.9, maker-scaffold09299-snap-gene-0.12, maker-scaffold09312-augustus-gene-0.11, maker-scaffold09312-snap-gene-0.15, maker-scaffold09319-snap-gene-0.12, maker-scaffold09330-snap-gene-0.22, maker-scaffold09364-augustus-gene-0.6, maker-scaffold09376-snap-gene-0.5,
maker-scaffold09380-snap-gene-0.12, maker-scaffold09394-augustus-gene-0.15, maker-scaffold09402-snap-gene-0.12, maker-scaffold09408-snap-gene-0.11, maker-scaffold09409-augustus-gene-0.6, maker-scaffold09412-snap-gene-0.15, maker-scaffold09415-augustus-gene-0.11, maker-scaffold09450-snap-gene-0.12, maker-scaffold09481-augustus-gene-0.6, maker-scaffold09499-augustus-gene-0.4, maker-scaffold09542-snap-gene-0.5, maker-scaffold09544-augustus-gene-0.9, maker-scaffold09553-snap-gene-0.8, maker-scaffold09571-snap-gene-0.8, maker-scaffold09572-augustus-gene-0.11, maker-scaffold09581-snap-gene-0.12, maker-scaffold09606-snap-gene-0.16, maker-scaffold09625-snap-gene-0.10, maker-scaffold09633-augustus-gene-0.11, maker-scaffold09647-augustus-gene-0.13, maker-scaffold09675-snap-gene-0.11, maker-scaffold09712-augustus-gene-0.11, maker-scaffold09714-augustus-gene-0.3, maker-scaffold09727-augustus-gene-0.4, maker-scaffold09745-augustus-gene-0.9,
maker-scaffold09765-augustus-gene-0.9, maker-scaffold09767-snap-gene-0.8, maker-scaffold09780-augustus-gene-0.8, maker-scaffold09824-snap-gene-0.5, maker-scaffold09832-snap-gene-0.7, maker-scaffold09851-augustus-gene-0.12, maker-scaffold09852-snap-gene-0.10, maker-scaffold09854-snap-gene-0.12, maker-scaffold09858-snap-gene-0.17, maker-scaffold09862-snap-gene-0.8, maker-scaffold09933-snap-gene-0.11, maker-scaffold09939-snap-gene-0.11, maker-scaffold09956-augustus-gene-0.3, maker-scaffold09967-augustus-gene-0.8, maker-scaffold10003-augustus-gene-0.13, maker-scaffold10005-augustus-gene-0.5, maker-scaffold10014-snap-gene-0.12, maker-scaffold10043-augustus-gene-0.8, maker-scaffold10043-snap-gene-0.10, maker-scaffold10062-snap-gene-0.11, maker-scaffold10102-snap-gene-0.9, maker-scaffold10115-augustus-gene-0.7, maker-scaffold10127-augustus-gene-0.10, maker-scaffold10139-augustus-gene-0.7, maker-scaffold10170-snap-gene-0.6,
maker-scaffold10180-snap-gene-0.8, maker-scaffold10184-snap-gene-0.10, maker-scaffold10196-augustus-gene-0.14, maker-scaffold10218-snap-gene-0.10, maker-scaffold10230-augustus-gene-0.7, maker-scaffold10248-snap-gene-0.5, maker-scaffold10256-snap-gene-0.1, maker-scaffold10303-snap-gene-0.12, maker-scaffold10348-snap-gene-0.10, maker-scaffold10351-augustus-gene-0.13, maker-scaffold10355-augustus-gene-0.5, maker-scaffold10360-snap-gene-0.13, maker-scaffold10362-augustus-gene-0.3, maker-scaffold10375-snap-gene-0.12, maker-scaffold10418-augustus-gene-0.4, maker-scaffold10426-snap-gene-0.8, maker-scaffold10429-augustus-gene-0.7, maker-scaffold10447-snap-gene-0.12, maker-scaffold10456-augustus-gene-0.11, maker-scaffold10456-augustus-gene-0.12, maker-scaffold10482-snap-gene-0.4, maker-scaffold10504-snap-gene-0.8, maker-scaffold10513-augustus-gene-0.11, maker-scaffold10521-augustus-gene-0.8, maker-scaffold10558-augustus-gene-0.7,
maker-scaffold10579-augustus-gene-0.4, maker-scaffold10580-snap-gene-0.12, maker-scaffold10591-augustus-gene-0.10, maker-scaffold10619-snap-gene-0.13, maker-scaffold10634-augustus-gene-0.7, maker-scaffold10639-snap-gene-0.12, maker-scaffold10677-snap-gene-0.9, maker-scaffold10680-snap-gene-0.8, maker-scaffold10708-augustus-gene-0.13, maker-scaffold10720-augustus-gene-0.8, maker-scaffold10733-snap-gene-0.4, maker-scaffold10793-augustus-gene-0.8, maker-scaffold10798-snap-gene-0.0, maker-scaffold10801-snap-gene-0.8, maker-scaffold10817-augustus-gene-0.6, maker-scaffold10821-augustus-gene-0.7, maker-scaffold10840-augustus-gene-0.8, maker-scaffold10852-snap-gene-0.12, maker-scaffold10858-augustus-gene-0.3, maker-scaffold10877-augustus-gene-0.2, maker-scaffold10910-augustus-gene-0.4, maker-scaffold10911-augustus-gene-0.10, maker-scaffold10946-snap-gene-0.6, maker-scaffold10970-augustus-gene-0.7, maker-scaffold10979-augustus-gene-0.4,
maker-scaffold10980-snap-gene-0.16, maker-scaffold10986-snap-gene-0.12, maker-scaffold10988-augustus-gene-0.9, maker-scaffold10990-augustus-gene-0.7, maker-scaffold11043-snap-gene-0.6, maker-scaffold11072-snap-gene-0.8, maker-scaffold11085-augustus-gene-0.8, maker-scaffold11103-snap-gene-0.9, maker-scaffold11113-snap-gene-0.7, maker-scaffold11170-snap-gene-0.9, maker-scaffold11237-snap-gene-0.9, maker-scaffold11240-snap-gene-0.11, maker-scaffold11271-snap-gene-0.24, maker-scaffold11278-snap-gene-0.7, maker-scaffold11280-augustus-gene-0.4, maker-scaffold11283-snap-gene-0.13, maker-scaffold11314-augustus-gene-0.5, maker-scaffold11347-augustus-gene-0.10, maker-scaffold11380-snap-gene-0.9, maker-scaffold11403-augustus-gene-0.8, maker-scaffold11430-snap-gene-0.8, maker-scaffold11432-snap-gene-0.8, maker-scaffold11477-snap-gene-0.9, maker-scaffold11497-augustus-gene-0.7, maker-scaffold11501-snap-gene-0.16,
maker-scaffold11540-augustus-gene-0.6, maker-scaffold11572-augustus-gene-0.4, maker-scaffold11605-snap-gene-0.13, maker-scaffold11607-snap-gene-0.4, maker-scaffold11641-snap-gene-0.9, maker-scaffold11644-snap-gene-0.8, maker-scaffold11691-snap-gene-0.10, maker-scaffold11697-augustus-gene-0.5, maker-scaffold11700-augustus-gene-0.4, maker-scaffold11716-augustus-gene-0.7, maker-scaffold11743-snap-gene-0.14, maker-scaffold11777-augustus-gene-0.6, maker-scaffold11791-augustus-gene-0.2, maker-scaffold11793-augustus-gene-0.6, maker-scaffold11820-augustus-gene-0.10, maker-scaffold11883-augustus-gene-0.10, maker-scaffold11897-augustus-gene-0.9, maker-scaffold11921-snap-gene-0.9, maker-scaffold11954-snap-gene-0.10, maker-scaffold12040-snap-gene-0.9, maker-scaffold12041-augustus-gene-0.11, maker-scaffold12049-augustus-gene-0.3, maker-scaffold12052-augustus-gene-0.5, maker-scaffold12065-snap-gene-0.6, maker-scaffold12068-augustus-gene-0.10,
maker-scaffold12072-augustus-gene-0.6, maker-scaffold12150-snap-gene-0.9, maker-scaffold12173-augustus-gene-0.10, maker-scaffold12185-snap-gene-0.7, maker-scaffold12206-augustus-gene-0.5, maker-scaffold12206-augustus-gene-0.6, maker-scaffold12256-snap-gene-0.5, maker-scaffold12262-augustus-gene-0.8, maker-scaffold12279-snap-gene-0.4, maker-scaffold12295-snap-gene-0.7, maker-scaffold12295-snap-gene-0.9, maker-scaffold12319-snap-gene-0.6, maker-scaffold12330-snap-gene-0.11, maker-scaffold12336-augustus-gene-0.8, maker-scaffold12356-snap-gene-0.3, maker-scaffold12378-augustus-gene-0.3, maker-scaffold12382-augustus-gene-0.4, maker-scaffold12425-snap-gene-0.11, maker-scaffold12445-snap-gene-0.13, maker-scaffold12445-snap-gene-0.15, maker-scaffold12500-augustus-gene-0.8, maker-scaffold12513-augustus-gene-0.6, maker-scaffold12536-snap-gene-0.14, maker-scaffold12546-augustus-gene-0.10, maker-scaffold12551-snap-gene-0.6,
maker-scaffold12576-augustus-gene-0.7, maker-scaffold12625-augustus-gene-0.12, maker-scaffold12633-augustus-gene-0.8, maker-scaffold12718-augustus-gene-0.5, maker-scaffold12833-snap-gene-0.4, maker-scaffold12855-augustus-gene-0.4, maker-scaffold12892-augustus-gene-0.10, maker-scaffold12898-augustus-gene-0.7, maker-scaffold12904-augustus-gene-0.3, maker-scaffold12950-augustus-gene-0.7, maker-scaffold12956-snap-gene-0.12, maker-scaffold12995-snap-gene-0.5, maker-scaffold13007-snap-gene-0.8, maker-scaffold13082-snap-gene-0.8, maker-scaffold13106-augustus-gene-0.4, maker-scaffold13124-snap-gene-0.8, maker-scaffold13163-snap-gene-0.2, maker-scaffold13177-snap-gene-0.12, maker-scaffold13218-snap-gene-0.5, maker-scaffold13257-augustus-gene-0.11, maker-scaffold13264-augustus-gene-0.6, maker-scaffold13281-augustus-gene-0.7, maker-scaffold13322-augustus-gene-0.2, maker-scaffold13334-snap-gene-0.6, maker-scaffold13380-augustus-gene-0.4,
maker-scaffold13391-snap-gene-0.9, maker-scaffold13421-snap-gene-0.5, maker-scaffold13429-snap-gene-0.6, maker-scaffold13540-augustus-gene-0.6, maker-scaffold13542-augustus-gene-0.4, maker-scaffold13544-snap-gene-0.7, maker-scaffold13585-snap-gene-0.9, maker-scaffold13618-snap-gene-0.4, maker-scaffold13648-augustus-gene-0.6, maker-scaffold13648-snap-gene-0.7, maker-scaffold13653-snap-gene-0.7, maker-scaffold13665-snap-gene-0.8, maker-scaffold13693-snap-gene-0.7, maker-scaffold13710-snap-gene-0.11, maker-scaffold13710-snap-gene-0.12, maker-scaffold13887-snap-gene-0.3, maker-scaffold14010-snap-gene-0.3, maker-scaffold14025-snap-gene-0.3, maker-scaffold14060-augustus-gene-0.9, maker-scaffold14132-snap-gene-0.7, maker-scaffold14159-augustus-gene-0.5, maker-scaffold14167-augustus-gene-0.4, maker-scaffold14184-snap-gene-0.3, maker-scaffold14214-snap-gene-0.4, maker-scaffold14235-augustus-gene-0.5,
maker-scaffold14287-snap-gene-0.7, maker-scaffold14337-snap-gene-0.5, maker-scaffold14338-snap-gene-0.9, maker-scaffold14369-augustus-gene-0.12, maker-scaffold14380-snap-gene-0.7, maker-scaffold14381-snap-gene-0.10, maker-scaffold14381-snap-gene-0.9, maker-scaffold14418-snap-gene-0.5, maker-scaffold14432-snap-gene-0.9, maker-scaffold14435-snap-gene-0.2, maker-scaffold14462-snap-gene-0.3, maker-scaffold14518-augustus-gene-0.4, maker-scaffold14580-snap-gene-0.6, maker-scaffold14619-augustus-gene-0.5, maker-scaffold14628-snap-gene-0.14, maker-scaffold14636-augustus-gene-0.6, maker-scaffold14652-snap-gene-0.6, maker-scaffold14709-augustus-gene-0.5, maker-scaffold14766-snap-gene-0.5, maker-scaffold14789-snap-gene-0.10, maker-scaffold14811-augustus-gene-0.4, maker-scaffold14866-augustus-gene-0.5, maker-scaffold14878-augustus-gene-0.4, maker-scaffold14953-snap-gene-0.3, maker-scaffold14982-augustus-gene-0.5,
maker-scaffold14985-snap-gene-0.4, maker-scaffold15074-augustus-gene-0.3, maker-scaffold15087-augustus-gene-0.8, maker-scaffold15186-snap-gene-0.7, maker-scaffold15246-snap-gene-0.8, maker-scaffold15261-snap-gene-0.11, maker-scaffold15307-augustus-gene-0.6, maker-scaffold15373-snap-gene-0.5, maker-scaffold15474-augustus-gene-0.10, maker-scaffold15481-augustus-gene-0.8, maker-scaffold15504-snap-gene-0.8, maker-scaffold15525-augustus-gene-0.5, maker-scaffold15608-snap-gene-0.8, maker-scaffold15613-snap-gene-0.6, maker-scaffold15629-snap-gene-0.6, maker-scaffold15687-snap-gene-0.7, maker-scaffold15695-snap-gene-0.7, maker-scaffold15768-augustus-gene-0.2, maker-scaffold15772-augustus-gene-0.2, maker-scaffold15787-snap-gene-0.7, maker-scaffold15793-snap-gene-0.6, maker-scaffold15825-augustus-gene-0.6, maker-scaffold15831-augustus-gene-0.6, maker-scaffold15889-augustus-gene-0.3, maker-scaffold15892-augustus-gene-0.10,
maker-scaffold15916-snap-gene-0.5, maker-scaffold15950-snap-gene-0.6, maker-scaffold15955-augustus-gene-0.4, maker-scaffold15960-snap-gene-0.12, maker-scaffold15976-augustus-gene-0.4, maker-scaffold16040-snap-gene-0.7, maker-scaffold16049-augustus-gene-0.9, maker-scaffold16107-snap-gene-0.4, maker-scaffold16119-snap-gene-0.10, maker-scaffold16129-augustus-gene-0.4, maker-scaffold16157-snap-gene-0.4, maker-scaffold16189-augustus-gene-0.2, maker-scaffold16197-augustus-gene-0.4, maker-scaffold16199-augustus-gene-0.6, maker-scaffold16246-snap-gene-0.11, maker-scaffold16319-snap-gene-0.6, maker-scaffold16336-augustus-gene-0.2, maker-scaffold16359-augustus-gene-0.7, maker-scaffold16405-snap-gene-0.9, maker-scaffold16419-snap-gene-0.8, maker-scaffold16481-augustus-gene-0.3, maker-scaffold16485-augustus-gene-0.6, maker-scaffold16537-augustus-gene-0.8, maker-scaffold16572-snap-gene-0.7, maker-scaffold16629-augustus-gene-0.7,
maker-scaffold16728-snap-gene-0.3, maker-scaffold16749-augustus-gene-0.4, maker-scaffold16806-augustus-gene-0.6, maker-scaffold16864-augustus-gene-0.8, maker-scaffold16915-augustus-gene-0.5, maker-scaffold16923-augustus-gene-0.6, maker-scaffold16931-augustus-gene-0.3, maker-scaffold16935-snap-gene-0.3, maker-scaffold16938-snap-gene-0.10, maker-scaffold16955-augustus-gene-0.3, maker-scaffold16957-augustus-gene-0.4, maker-scaffold16983-snap-gene-0.10, maker-scaffold17044-snap-gene-0.13, maker-scaffold17136-augustus-gene-0.6, maker-scaffold17151-snap-gene-0.3, maker-scaffold17265-augustus-gene-0.7, maker-scaffold17335-snap-gene-0.6, maker-scaffold17357-augustus-gene-0.3, maker-scaffold17397-snap-gene-0.7, maker-scaffold17403-snap-gene-0.6, maker-scaffold17477-augustus-gene-0.3, maker-scaffold17492-augustus-gene-0.2, maker-scaffold17517-augustus-gene-0.4, maker-scaffold17662-augustus-gene-0.3, maker-scaffold17751-snap-gene-0.3,
maker-scaffold17802-snap-gene-0.3, maker-scaffold17823-snap-gene-0.7, maker-scaffold17841-augustus-gene-0.7, maker-scaffold17842-snap-gene-0.5, maker-scaffold17927-snap-gene-0.7, maker-scaffold17952-augustus-gene-0.2, maker-scaffold18037-snap-gene-0.3, maker-scaffold18048-augustus-gene-0.3, maker-scaffold18121-snap-gene-0.4, maker-scaffold18208-snap-gene-0.3, maker-scaffold18217-augustus-gene-0.4, maker-scaffold18278-augustus-gene-0.2, maker-scaffold18312-snap-gene-0.6, maker-scaffold18347-snap-gene-0.3, maker-scaffold18367-augustus-gene-0.6, maker-scaffold18386-augustus-gene-0.5, maker-scaffold18454-augustus-gene-0.3, maker-scaffold18480-augustus-gene-0.2, maker-scaffold18508-snap-gene-0.3, maker-scaffold18602-augustus-gene-0.5, maker-scaffold18650-snap-gene-0.4, maker-scaffold18710-snap-gene-0.8, maker-scaffold18769-augustus-gene-0.4, maker-scaffold18789-augustus-gene-0.7, maker-scaffold18791-snap-gene-0.2,
maker-scaffold18892-augustus-gene-0.4, maker-scaffold18901-snap-gene-0.4, maker-scaffold18933-augustus-gene-0.4, maker-scaffold18979-snap-gene-0.4, maker-scaffold19094-snap-gene-0.7, maker-scaffold19146-snap-gene-0.3, maker-scaffold19178-snap-gene-0.7, maker-scaffold19179-snap-gene-0.5, maker-scaffold19248-snap-gene-0.4, maker-scaffold19255-snap-gene-0.5, maker-scaffold19259-snap-gene-0.4, maker-scaffold19284-snap-gene-0.11, maker-scaffold19308-snap-gene-0.7, maker-scaffold19352-snap-gene-0.3, maker-scaffold19355-snap-gene-0.6, maker-scaffold19357-snap-gene-0.3, maker-scaffold19390-augustus-gene-0.2, maker-scaffold19465-snap-gene-0.2, maker-scaffold19472-augustus-gene-0.3, maker-scaffold19476-augustus-gene-0.5, maker-scaffold19484-snap-gene-0.5, maker-scaffold19641-snap-gene-0.6, maker-scaffold19682-snap-gene-0.3, maker-scaffold19701-augustus-gene-0.5, maker-scaffold19913-augustus-gene-0.4,
maker-scaffold19998-augustus-gene-0.3, maker-scaffold20006-augustus-gene-0.5, maker-scaffold20165-snap-gene-0.4, maker-scaffold20232-augustus-gene-0.3, maker-scaffold20254-snap-gene-0.4, maker-scaffold20328-augustus-gene-0.6, maker-scaffold20337-augustus-gene-0.1, maker-scaffold20357-snap-gene-0.4, maker-scaffold20515-snap-gene-0.4, maker-scaffold20626-snap-gene-0.4, maker-scaffold20627-snap-gene-0.3, maker-scaffold20749-augustus-gene-0.1, maker-scaffold20750-snap-gene-0.4, maker-scaffold20801-snap-gene-0.1, maker-scaffold20937-augustus-gene-0.3, maker-scaffold20983-augustus-gene-0.4, maker-scaffold21071-snap-gene-0.4, maker-scaffold21249-snap-gene-0.9, maker-scaffold21266-snap-gene-0.6, maker-scaffold21284-snap-gene-0.3, maker-scaffold21347-snap-gene-0.4, maker-scaffold21413-augustus-gene-0.6, maker-scaffold21424-augustus-gene-0.3, maker-scaffold21473-snap-gene-0.4, maker-scaffold21580-augustus-gene-0.2,
maker-scaffold21605-augustus-gene-0.3, maker-scaffold21850-snap-gene-0.9, maker-scaffold21851-snap-gene-0.4, maker-scaffold21975-augustus-gene-0.1, maker-scaffold22198-snap-gene-0.3, maker-scaffold22209-snap-gene-0.2, maker-scaffold22239-augustus-gene-0.4, maker-scaffold22356-snap-gene-0.6, maker-scaffold22364-snap-gene-0.8, maker-scaffold22420-augustus-gene-0.2, maker-scaffold22455-augustus-gene-0.2, maker-scaffold22537-snap-gene-0.5, maker-scaffold22544-augustus-gene-0.2, maker-scaffold22718-snap-gene-0.6, maker-scaffold22718-snap-gene-0.7, maker-scaffold22723-augustus-gene-0.3, maker-scaffold22745-snap-gene-0.3, maker-scaffold22854-augustus-gene-0.0, maker-scaffold22910-snap-gene-0.3, maker-scaffold22913-snap-gene-0.4, maker-scaffold22996-augustus-gene-0.4, maker-scaffold23053-snap-gene-0.3, maker-scaffold23086-snap-gene-0.3, maker-scaffold23111-snap-gene-0.3, maker-scaffold23116-augustus-gene-0.5,
maker-scaffold23222-snap-gene-0.4, maker-scaffold23546-snap-gene-0.4, maker-scaffold23682-snap-gene-0.3, maker-scaffold23752-augustus-gene-0.2, maker-scaffold23856-snap-gene-0.3, maker-scaffold23873-snap-gene-0.3, maker-scaffold24054-augustus-gene-0.2, maker-scaffold24117-snap-gene-0.7, maker-scaffold24161-augustus-gene-0.4, maker-scaffold24601-snap-gene-0.6, maker-scaffold24669-snap-gene-0.5, maker-scaffold24755-augustus-gene-0.4, maker-scaffold24815-snap-gene-0.5, maker-scaffold24892-snap-gene-0.2, maker-scaffold25241-augustus-gene-0.3, maker-scaffold25410-augustus-gene-0.3, maker-scaffold25617-snap-gene-0.4, maker-scaffold25948-snap-gene-0.4, maker-scaffold26240-augustus-gene-0.2, maker-scaffold26252-snap-gene-0.2, maker-scaffold26256-snap-gene-0.3, maker-scaffold26478-snap-gene-0.9, maker-scaffold26507-snap-gene-0.2, maker-scaffold26644-augustus-gene-0.4, maker-scaffold26864-snap-gene-0.5
